MapMan bin: RNA processing > pre-mRNA splicing > U2-type-intron-specific major spliceosome > U2 small nuclear ribonucleoprotein particle (snRNP) > splicing factor 3B complex > component SF3B5
Species: Zostera marina
Database: MapMan bin assignment (PLAZA 5.0)
Identifier: 16.2.1.2.4.5
Parent bin: RNA processing > pre-mRNA splicing > U2-type-intron-specific major spliceosome > U2 small nuclear ribonucleoprotein particle (snRNP) > splicing factor 3B complex

Genes assigned to this bin (2):
- Zosma01g17700
- Zosma06g10340
